# RNA biosynthesis > RNA polymerase II-dependent transcription > transcription elongation > PAF1C transcription initiation and elongation complex > component VIP6/CTR9

Organism: Acer truncatum
Source: MapMan bin assignment (PLAZA 5.0)

Genes assigned to this bin (1):
- Atru.chr7.1693

Identifier: 15.3.5.1.4
Parent bin: RNA biosynthesis > RNA polymerase II-dependent transcription > transcription elongation > PAF1C transcription initiation and elongation complex
